One subsystem of EMBL GEMs Collimonas pratensis Ter91, a genome-scale metabolic model of Collimonas pratensis Ter91: 76 reactions and 95 genes.
The model file names no subsystems; reactions are grouped by the subsystem or pathway that their identifiers have in BiGG, VMH, KEGG or MetaCyc, so a group may be only a fragment of its pathway.

- H+ [extracellular space] + 2-Phosphoglycolate [extracellular space] ⇌ 2-Phosphoglycolate [cytosol] + H+ [cytosol]. 2 Phosphoglycolate transport inout via proton symport, no gene assigned.
- 3'-AMP [extracellular space] + H+ [extracellular space] ⇌ H+ [cytosol] + 3'-AMP [cytosol]. 3  AMP transport inout via proton symport, no gene assigned.
- 3'-cmp [extracellular space] + H+ [extracellular space] ⇌ H+ [cytosol] + 3'-cmp [cytosol]. 3  CMP transport in via proton symport, no gene assigned.
- 3'-GMP [extracellular space] + H+ [extracellular space] ⇌ H+ [cytosol] + 3'-GMP [cytosol]. Guanosine 3  phsophate transport inout via proton symport, no gene assigned.
- 3'-UMP [extracellular space] + H+ [extracellular space] ⇌ H+ [cytosol] + 3'-UMP [cytosol]. 3  UMP transport in via proton symport, no gene assigned.
- ATP [cytosol] + H2O [cytosol] + L-Alanine [extracellular space] → ADP [cytosol] + L-Alanine [cytosol] + H+ [cytosol] + Phosphate [cytosol]. L-alanine transport via ABC system, encoded by WP_061942438.1 and WP_061942440.1 and WP_061942442.1 and WP_061945562.1 and WP_061946472.1.
- L-Arabinose [extracellular space] + H+ [extracellular space] ⇌ L-Arabinose [cytosol] + H+ [cytosol]. L-arabinose transport via proton symport, no gene assigned.
- ATP [cytosol] + H2O [cytosol] + L-Aspartate [extracellular space] → ADP [cytosol] + L-Aspartate [cytosol] + H+ [cytosol] + Phosphate [cytosol]. L-aspartate transport via ABC system (EC 3.6.3.21), encoded by WP_061941092.1 and WP_061944582.1 and WP_061944585.1 and WP_061944588.1.
- L-Aspartate [extracellular space] + H+ [extracellular space] ⇌ L-Aspartate [cytosol] + H+ [cytosol]. L aspartate reversible transport via proton symport, encoded by WP_061937094.1.
- Cadmium [cytosol] + H+ [extracellular space] + Potassium [extracellular space] → H+ [cytosol] + Potassium [cytosol] + Cadmium [extracellular space]. Cadminum transport out via antiport, encoded by WP_061941375.1.
- ATP [cytosol] + H2O [cytosol] + Choline [extracellular space] → ADP [cytosol] + Choline [cytosol] + H+ [cytosol] + Phosphate [cytosol]. Choline transport via ABC system, encoded by WP_061940741.1 and WP_061940744.1 and WP_082793480.1 and WP_099047195.1.
- Citrate [extracellular space] + H+ [extracellular space] + Nickel [extracellular space] → Citrate [cytosol] + H+ [cytosol] + Nickel [cytosol]. Citrate transport in via Ni complex, no gene assigned.
- ATP [cytosol] + H2O [cytosol] + L-Carnitine [extracellular space] → ADP [cytosol] + L-Carnitine [cytosol] + H+ [cytosol] + Phosphate [cytosol]. L-carnitine transport via ABC system, no gene assigned.
- ATP [cytosol] + Cu2+ [cytosol] + H2O [cytosol] → ADP [cytosol] + H+ [cytosol] + Phosphate [cytosol] + Cu2+ [extracellular space]. Copper export via ATPase (EC 3.6.3.4), encoded by WP_061938925.1 or WP_082792527.1.
- H+ [extracellular space] + Diacetyl [cytosol] → H+ [cytosol] + Diacetyl [extracellular space]. Diacetyl transport out via proton antiport, no gene assigned.
- 1-deoxy-D-xylulose [extracellular space] ⇌ 1-deoxy-D-xylulose [periplasm]. 1-deoxy-d-xyluose transport, encoded by WP_061937606.1.
- Ethanolamine [extracellular space] + H+ [extracellular space] → Ethanolamine [cytosol] + H+ [cytosol]. Ethanolamine transport inout via proton symport, encoded by WP_061939784.1.
- ATP [cytosol] + H2O [cytosol] + Fe2+ [extracellular space] → ADP [cytosol] + Fe2+ [cytosol] + H+ [cytosol] + Phosphate [cytosol]. Iron (II) transport via ABC system, encoded by WP_014004598.1 or WP_061944360.1 or (WP_061942050.1 and WP_099047225.1).
- ATP [cytosol] + H2O [cytosol] + Fe3+ [extracellular space] → ADP [cytosol] + Fe3+ [cytosol] + H+ [cytosol] + Phosphate [cytosol]. Iron (III) transport via ABC system (EC 3.6.3.30), encoded by WP_061942050.1 and WP_099047225.1.
- Phosphoenolpyruvate [cytosol] + D-Fructose [extracellular space] → D-Fructose 1-phosphate [cytosol] + Pyruvate [cytosol]. D-fructose transport via PEP:Pyr PTS, encoded by WP_061936947.1 or (WP_061936947.1 and WP_061945057.1 and WP_061945059.1).
- D-Galactonate [extracellular space] + H+ [extracellular space] ⇌ D-Galactonate [cytosol] + H+ [cytosol]. D-galactonate transport via proton symport, reversible, encoded by WP_061935395.1 or WP_061944613.1.
- H+ [extracellular space] + D Galactarate [extracellular space] → H+ [cytosol] + D Galactarate [cytosol]. Galactarate transport in via proton symport, encoded by WP_082793278.1.
- D-Galacturonate [extracellular space] + H+ [extracellular space] ⇌ D-Galacturonate [cytosol] + H+ [cytosol]. D-galacturonate transport via proton symport, reversible, encoded by WP_061937243.1.
- ATP [cytosol] + H2O [cytosol] + D-Glucose [extracellular space] → ADP [cytosol] + D-Glucose [cytosol] + H+ [cytosol] + Phosphate [cytosol]. D-glucose transport via ABC system (EC 3.6.3.17), encoded by WP_061939852.1 and WP_061946080.1 and WP_082792992.1.
- H+ [extracellular space] + D Gluconate [extracellular space] → H+ [cytosol] + D Gluconate [cytosol]. D gluconate transport via proton symport, no gene assigned.
- D-Glucuronate [extracellular space] + H+ [extracellular space] ⇌ D-Glucuronate [cytosol] + H+ [cytosol]. D-glucuronate transport via proton symport, reversible, encoded by WP_061937243.1.
- ATP [cytosol] + H2O [cytosol] + L-Glutamate [extracellular space] → ADP [cytosol] + L-Glutamate [cytosol] + H+ [cytosol] + Phosphate [cytosol]. L-glutamate transport via ABC system (EC 3.6.3.21), encoded by (WP_061936290.1 and WP_061937642.1) or (WP_061941092.1 and WP_061944582.1 and WP_061944585.1 and WP_061944588.1).
- L-Glutamate [extracellular space] + H+ [extracellular space] ⇌ L-Glutamate [cytosol] + H+ [cytosol]. L glutamate transport via proton symport  reversible, encoded by WP_061937094.1.
- L-Glutamate [extracellular space] + Sodium [extracellular space] → L-Glutamate [cytosol] + Sodium [cytosol]. Na+/glutamate symport, encoded by WP_061937094.1 or WP_061941822.1.
- ATP [cytosol] + H2O [cytosol] + Glycine betaine [extracellular space] → ADP [cytosol] + Glycine betaine [cytosol] + H+ [cytosol] + Phosphate [cytosol]. Glycine betaine transport via ABC system, encoded by (WP_061938588.1 and WP_061938616.1 and WP_061938619.1) or (WP_061940741.1 and WP_061940744.1 and WP_082793480.1 and WP_099047195.1).
- Glycine betaine [extracellular space] + H+ [extracellular space] ⇌ Glycine betaine [cytosol] + H+ [cytosol]. Glycine betaine transport via proton symport, reversible, encoded by WP_061940349.1.
- ATP [cytosol] + H2O [cytosol] + Glycerol 3-phosphate [extracellular space] → ADP [cytosol] + Glycerol 3-phosphate [cytosol] + H+ [cytosol] + Phosphate [cytosol]. Sn-Glycerol 3-phosphate transport via ABC system (EC 3.6.3.20), encoded by WP_061942546.1 and WP_061942548.1 and WP_061942550.1 and WP_061942552.1.
- Glycerol [extracellular space] → Glycerol [cytosol]. Glycerol transport via uniport (facilitated diffusion), encoded by WP_061937263.1.
- H+ [periplasm] + Hexadecanoate (n-C16:0) [periplasm] → H+ [cytosol] + Hexadecanoate (n-C16:0) [cytosol]. Hexadecanoate transport via proton symport, encoded by WP_061942793.1.
- ATP [cytosol] + H2O [cytosol] + Hexanesulfonate [extracellular space] → ADP [cytosol] + H+ [cytosol] + Phosphate [cytosol] + Hexanesulfonate [cytosol]. Hexanesulfonate transport via ABC system, no gene assigned.
- H+ [extracellular space] + 4-Hydroxyphenylacetate [extracellular space] ⇌ H+ [cytosol] + 4-Hydroxyphenylacetate [cytosol]. Ydroxyphenylacetate transport in via proton symporter, encoded by WP_099047313.1.
- ATP [cytosol] + H2O [cytosol] + L-Isoleucine [extracellular space] → ADP [cytosol] + H+ [cytosol] + L-Isoleucine [cytosol] + Phosphate [cytosol]. L-isoleucine transport via ABC system, encoded by WP_061942438.1 and WP_061942440.1 and WP_061942442.1 and WP_061945562.1 and WP_061946472.1.
- ATP [cytosol] + H2O [cytosol] + Potassium [extracellular space] → ADP [cytosol] + H+ [cytosol] + Potassium [cytosol] + Phosphate [cytosol]. Potassium ABC transporter (EC 3.6.3.12), encoded by WP_061942303.1 and WP_061942305.1 and WP_061946356.1.
- Potassium [extracellular space] → Potassium [cytosol]. Potassium transport via uniport (facilitated diffusion), encoded by WP_061942398.1.
- ATP [cytosol] + H2O [cytosol] + L-Leucine [extracellular space] → ADP [cytosol] + H+ [cytosol] + L-Leucine [cytosol] + Phosphate [cytosol]. L-leucine transport via ABC system, encoded by (WP_061937707.1 and WP_061942438.1 and WP_061942440.1 and WP_061942442.1 and WP_061945562.1) or (WP_061942438.1 and WP_061942440.1 and WP_061942442.1 and WP_061945562.1 and WP_061946472.1).
- L-Lactate [cytosol] + H+ [extracellular space] → H+ [cytosol] + L-Lactate [extracellular space]. L LACt3, encoded by WP_061945677.1.
- L-Lysine [cytosol] + H+ [extracellular space] → H+ [cytosol] + L-Lysine [extracellular space]. L lysine transport out via proton antiport reversible, encoded by WP_061938520.1.
- ATP [cytosol] + H2O [cytosol] + Maltose [extracellular space] → ADP [cytosol] + H+ [cytosol] + Maltose [cytosol] + Phosphate [cytosol]. Maltose transport via ABC system (EC 3.6.3.19), encoded by (WP_061939852.1 and WP_061946080.1 and WP_082792992.1) or (WP_061941783.1 and WP_061941787.1 and WP_082792992.1).
- ATP [cytosol] + H2O [cytosol] + Maltoheptaose [extracellular space] → ADP [cytosol] + H+ [cytosol] + Maltoheptaose [cytosol] + Phosphate [cytosol]. MALTHPabc, encoded by WP_061939852.1 and WP_061946080.1 and WP_082792992.1.
- ATP [cytosol] + H2O [cytosol] + Melibiose [extracellular space] → ADP [cytosol] + H+ [cytosol] + Melibiose [cytosol] + Phosphate [cytosol]. Melibiose transport via ABC system (import), no gene assigned.
- ATP [cytosol] + H2O [cytosol] + L-Methionine [extracellular space] → ADP [cytosol] + H+ [cytosol] + L-Methionine [cytosol] + Phosphate [cytosol]. L-methionine transport via ABC system, encoded by WP_061937116.1 and WP_061943700.1 and WP_061943703.1.
- Magnesium [extracellular space] → Magnesium [cytosol]. Magnesium transport in/out via permease (no H+), encoded by WP_061936409.1.
- H+ [extracellular space] + Mn2+ [extracellular space] → H+ [cytosol] + Mn2+ [cytosol]. Manganese transport in via proton symport, encoded by WP_061939900.1 or WP_061941763.1.
- ATP [cytosol] + H2O [cytosol] + Molybdate [extracellular space] → ADP [cytosol] + H+ [cytosol] + Molybdate [cytosol] + Phosphate [cytosol]. Molybdate transport via ABC system (EC 3.6.3.29), encoded by (WP_014007003.1 and WP_061939641.1 and WP_061939643.1 and WP_061939645.1) or (WP_014007003.1 and WP_061939641.1 and WP_061939645.1 and WP_061945806.1) or (WP_014007003.1 and WP_061939643.1 and WP_061939645.1 and WP_061946154.1) or (WP_014007003.1 and WP_061939645.1 and WP_061945806.1 and WP_061946154.1).
- H+ [periplasm] + Undecaprenyl diphosphate galactose-rhamnose-mannose-abequose-acetyl [cytosol] → H+ [cytosol] + Undecaprenyl diphosphate galactose-rhamnose-mannose-abequose-acetyl [periplasm]. O-antigen unit (O5) translocase, no gene assigned.
- Undecaprenyl diphosphate galactose-rhamnose-mannose-abequose-acetyl [periplasm] → Undecaprenyl diphosphate galactose-rhamnose-mannose-abequose-acetyl [extracellular space]. O-antigen unit (O5) translocase, no gene assigned.
- H+ [periplasm] + Octadecanoate (n-C18:0) [periplasm] → H+ [cytosol] + Octadecanoate (n-C18:0) [cytosol]. Octadecanoate transport via proton symport, encoded by WP_061936598.1.
- H+ [periplasm] + Octadecenoate (n-C18:1) [periplasm] → H+ [cytosol] + Octadecenoate (n-C18:1) [cytosol]. Octadecenoate transport via proton symport, encoded by WP_061936598.1.
- H+ [extracellular space] + L Ornithine [extracellular space] → H+ [cytosol] + L Ornithine [cytosol]. Ornithine transport in via proton symport, no gene assigned.
- Phthiocerol dimycocerosate A (Mtb) [cytosol] → Phthiocerol dimycocerosate A (Mtb) [extracellular space]. Pdima translocase, no gene assigned.
- Phenol palmitic acid [extracellular space] ⇌ Phenol palmitic acid [cytosol]. PHDCAt, no gene assigned.
- ATP [cytosol] + H2O [cytosol] + Phosphate [extracellular space] → ADP [cytosol] + H+ [cytosol] + 2 Phosphate [cytosol]. Phosphate transport via ABC system (EC 3.6.3.27), encoded by WP_061941634.1 and WP_061941636.1 and WP_061946275.1 and WP_082792864.1.
- Phenol phthiocerol dimycocerosate (Mtb) [cytosol] → Phenol phthiocerol dimycocerosate (Mtb) [extracellular space]. Ppdima translocase, no gene assigned.
- ATP [cytosol] + H2O [cytosol] + L-Proline [extracellular space] → ADP [cytosol] + H+ [cytosol] + Phosphate [cytosol] + L-Proline [cytosol]. L-proline transport via ABC system, encoded by WP_061938588.1 and WP_061938616.1 and WP_061938619.1.
- ATP [cytosol] + H2O [cytosol] + Putrescine [extracellular space] → ADP [cytosol] + H+ [cytosol] + Phosphate [cytosol] + Putrescine [cytosol]. Putrescine transport via ABC system (EC 3.6.3.31), encoded by (WP_061937005.1 and WP_061937008.1 and WP_061937014.1 and WP_061945811.1) or (WP_061937005.1 and WP_061937014.1 and WP_061945806.1 and WP_061945811.1).
- H+ [extracellular space] + Raffinose [extracellular space] → H+ [cytosol] + Raffinose [cytosol]. Raffinose transport in via proton symport, no gene assigned.
- ATP [cytosol] + H2O [cytosol] + D-Ribose [extracellular space] → ADP [cytosol] + H+ [cytosol] + Phosphate [cytosol] + D-Ribose [cytosol]. D-ribose transport via ABC system (EC 3.6.3.17), encoded by (WP_061938906.1 and WP_061938908.1 and WP_099047275.1) or (WP_061939852.1 and WP_061946080.1 and WP_082792992.1) or (WP_061941302.1 and WP_061941304.1 and WP_061941306.1 and WP_061946241.1).
- H+ [extracellular space] + Shikimate [extracellular space] ⇌ H+ [cytosol] + Shikimate [cytosol]. SKMt2, encoded by WP_061942124.1.
- ATP [cytosol] + H2O [cytosol] + Spermidine [extracellular space] → ADP [cytosol] + H+ [cytosol] + Phosphate [cytosol] + Spermidine [cytosol]. Spermidine transport via ABC system (EC 3.6.3.31), encoded by WP_061937005.1 and WP_061937014.1 and WP_061945806.1 and WP_061945811.1.
- Sulfur [extracellular space] ⇌ Sulfur [cytosol]. Sulfur diffusion, spontaneous (no gene).
- ATP [cytosol] + H2O [cytosol] + Sulfate [extracellular space] → ADP [cytosol] + H+ [cytosol] + Phosphate [cytosol] + Sulfate [cytosol]. Sulfate transport via ABC system (EC 3.6.3.25), encoded by WP_061943474.1 or (WP_014007003.1 and WP_061939641.1 and WP_061939643.1 and WP_061939645.1) or (WP_014007003.1 and WP_061939641.1 and WP_061939645.1 and WP_061945806.1) or (WP_014007003.1 and WP_061939643.1 and WP_061939645.1 and WP_061946154.1) or (WP_014007003.1 and WP_061939645.1 and WP_061945806.1 and WP_061946154.1).
- Succinate [cytosol] + L-tartrate [extracellular space] ⇌ L-tartrate [cytosol] + Succinate [extracellular space]. Tartrate/succinate antiporter, encoded by WP_061946305.1.
- ATP [cytosol] + H2O [cytosol] + Trehalose [extracellular space] → ADP [cytosol] + H+ [cytosol] + Phosphate [cytosol] + Trehalose [cytosol]. Trehalose  transport via ABC system, encoded by WP_061939852.1 and WP_061946080.1 and WP_082792992.1.
- ATP [cytosol] + H2O [cytosol] + Thiosulfate [extracellular space] → ADP [cytosol] + H+ [cytosol] + Phosphate [cytosol] + Thiosulfate [cytosol]. Thiosulfate transport via ABC system (EC 3.6.3.25), encoded by WP_061943474.1 or (WP_014007003.1 and WP_061939641.1 and WP_061939643.1 and WP_061939645.1) or (WP_014007003.1 and WP_061939641.1 and WP_061939645.1 and WP_061945806.1) or (WP_014007003.1 and WP_061939643.1 and WP_061939645.1 and WP_061946154.1) or (WP_014007003.1 and WP_061939645.1 and WP_061945806.1 and WP_061946154.1).
- H+ [extracellular space] + Urate [extracellular space] ⇌ H+ [cytosol] + Urate [cytosol]. Urate permease, encoded by WP_061943135.1.
- ATP [cytosol] + H2O [cytosol] + L-Valine [extracellular space] → ADP [cytosol] + H+ [cytosol] + Phosphate [cytosol] + L-Valine [cytosol]. L-valine transport via ABC system, encoded by WP_061942438.1 and WP_061942440.1 and WP_061942442.1 and WP_061945562.1 and WP_061946472.1.
- H+ [extracellular space] + Xanthine [extracellular space] → H+ [cytosol] + Xanthine [cytosol]. Xanthine transport in via proton symport, encoded by WP_061943135.1.
- ATP [cytosol] + H2O [cytosol] + D-Xylose [extracellular space] → ADP [cytosol] + H+ [cytosol] + Phosphate [cytosol] + D-Xylose [cytosol]. D-xylose transport via ABC system, encoded by (WP_061938410.1 and WP_061938413.1 and WP_061938416.1) or (WP_061939852.1 and WP_061946080.1 and WP_082792992.1) or (WP_061940318.1 and WP_061945732.1 and WP_099047275.1).
- Zinc [cytosol] + H+ [extracellular space] + Potassium [extracellular space] → H+ [cytosol] + Potassium [cytosol] + Zinc [extracellular space]. Zinc transport out via antiport, encoded by WP_061941375.1.
- Calcium [cytosol] + H+ [extracellular space] ⇌ H+ [cytosol] + Calcium [extracellular space]. Calcium transport inout via proton antiporter, encoded by WP_061939144.1.
- Calcium [extracellular space] + Citrate [extracellular space] + H+ [extracellular space] → Calcium [cytosol] + Citrate [cytosol] + H+ [cytosol]. Citrate transport in via Ca complex, encoded by WP_061942858.1.

Genes: WP_061942438.1, WP_061942440.1, WP_061942442.1, WP_061945562.1, WP_061946472.1, WP_061941092.1, WP_061944582.1, WP_061944585.1, WP_061944588.1, WP_061937094.1, WP_061939144.1, WP_061941375.1, WP_061940741.1, WP_061940744.1, WP_082793480.1, WP_099047195.1, WP_061942858.1, WP_061938925.1, WP_082792527.1, WP_061937606.1, WP_061939784.1, WP_014004598.1, WP_061944360.1, WP_061942050.1, WP_099047225.1, WP_061936947.1, WP_061945057.1, WP_061945059.1, WP_061935395.1, WP_061944613.1, WP_082793278.1, WP_061937243.1, WP_061939852.1, WP_061946080.1, WP_082792992.1, WP_061936290.1, WP_061937642.1, WP_061941822.1, WP_061938588.1, WP_061938616.1, WP_061938619.1, WP_061940349.1, WP_061942546.1, WP_061942548.1, WP_061942550.1, WP_061942552.1, WP_061937263.1, WP_061942793.1, WP_099047313.1, WP_061942303.1, WP_061942305.1, WP_061946356.1, WP_061942398.1, WP_061937707.1, WP_061945677.1, WP_061938520.1, WP_061941783.1, WP_061941787.1, WP_061937116.1, WP_061943700.1, WP_061943703.1, WP_061936409.1, WP_061939900.1, WP_061941763.1, WP_014007003.1, WP_061939641.1, WP_061939643.1, WP_061939645.1, WP_061945806.1, WP_061946154.1, WP_061936598.1, WP_061941634.1, WP_061941636.1, WP_061946275.1, WP_082792864.1, WP_061937005.1, WP_061937008.1, WP_061937014.1, WP_061945811.1, WP_061938906.1, WP_061938908.1, WP_099047275.1, WP_061941302.1, WP_061941304.1, WP_061941306.1, WP_061946241.1, WP_061942124.1, WP_061943474.1, WP_061946305.1, WP_061943135.1, WP_061938410.1, WP_061938413.1, WP_061938416.1, WP_061940318.1, WP_061945732.1

Subsystem: Transport